A KEGG organism pathway
Organism: Anoxybacillus sp. PDR2 (Prokaryotes > Bacteria > Bacilli > Anoxybacillus)
Derived from the reference map by orthology, which does not show that the pathway is active here.

Reaction sequence 1:
1. Uracil <=> 5,6-Dihydrouracil. 5,6-Dihydrouracil + NAD+ <=> Uracil + NADH + H+ (R00977, EC 1.3.1.1). Catalysed by dihydropyrimidine dehydrogenase (NAD+) subunit PreT: GRQ40_07815; dihydropyrimidine dehydrogenase (NAD+) subunit PreA: preA (GRQ40_07820).
2. 5,6-Dihydrouracil <=> 3-Ureidopropionate. 5,6-Dihydrouracil + H2O <=> 3-Ureidopropionate (R02269, EC 3.5.2.2). Catalysed by dihydropyrimidinase: hydA (GRQ40_07825).
3. 3-Ureidopropionate <=> beta-Alanine. 3-Ureidopropionate + H2O <=> beta-Alanine + CO2 + Ammonia (R00905, EC 3.5.1.6). Catalysed by beta-ureidopropionase / N-carbamoyl-L-amino-acid hydrolase: GRQ40_01335.
4. New starting compound: Thymine => (R)-5,6-Dihydrothymine. (R)-5,6-Dihydrothymine + NAD+ <=> Thymine + NADH + H+ (R11026, EC 1.3.1.1). Catalysed by dihydropyrimidine dehydrogenase (NAD+) subunit PreT: GRQ40_07815; dihydropyrimidine dehydrogenase (NAD+) subunit PreA: preA.
5. (R)-5,6-Dihydrothymine => (R)-3-Ureidoisobutyrate. (R)-5,6-Dihydrothymine + H2O <=> (R)-3-Ureidoisobutyrate (R03055, EC 3.5.2.2). Catalysed by dihydropyrimidinase: hydA.
6. (R)-3-Ureidoisobutyrate => (R)-3-Amino-2-methylpropanoate. (R)-3-Ureidoisobutyrate + H2O <=> (R)-3-Amino-2-methylpropanoate + CO2 + Ammonia (R04666, EC 3.5.1.6). Catalysed by beta-ureidopropionase / N-carbamoyl-L-amino-acid hydrolase: GRQ40_01335.

Further reactions:
  Propanoyl-CoA <=> Propenoyl-CoA. Electron-transferring flavoprotein + Propanoyl-CoA <=> Reduced electron-transferring flavoprotein + Propenoyl-CoA (R04432, EC 1.3.8.1). Catalysed by butyryl-CoA dehydrogenase: GRQ40_17770.
  Propenoyl-CoA <=> 3-Hydroxypropionyl-CoA. 3-Hydroxypropionyl-CoA <=> Propenoyl-CoA + H2O (R03045, EC 4.2.1.17). Catalysed by enoyl-CoA hydratase: GRQ40_10645.
  3-Oxopropanoate => Acetyl-CoA. 3-Oxopropanoate + CoA + NAD+ <=> Acetyl-CoA + CO2 + NADH + H+ (R00705, EC 1.2.1.18, 1.2.1.27). Catalysed by malonate-semialdehyde dehydrogenase (acetylating) / methylmalonate-semialdehyde dehydrogenase: mmsA (GRQ40_07845), mmsA (GRQ40_11105).
  3-Oxopropanoate => Acetyl-CoA. 3-Oxopropanoate + CoA + NADP+ <=> Acetyl-CoA + CO2 + NADPH + H+ (R00706, EC 1.2.1.18). Catalysed by malonate-semialdehyde dehydrogenase (acetylating) / methylmalonate-semialdehyde dehydrogenase: mmsA.
  beta-Alanine <=> 3-Oxopropanoate. beta-Alanine + 2-Oxoglutarate <=> 3-Oxopropanoate + L-Glutamate (R00908, EC 2.6.1.19). Catalysed by 4-aminobutyrate aminotransferase: GRQ40_07620.
  beta-Alanine => Pantothenate. ATP + (R)-Pantoate + beta-Alanine <=> AMP + Diphosphate + Pantothenate (R02473, EC 6.3.2.1). Catalysed by pantoate--beta-alanine ligase: GRQ40_11655.
  L-Aspartate => beta-Alanine. L-Aspartate <=> beta-Alanine + CO2 (R00489, EC 4.1.1.11). Catalysed by aspartate 1-decarboxylase: panD (GRQ40_11650).
  3-Aminopropanal => beta-Alanine. 3-Aminopropanal + NAD+ + H2O <=> beta-Alanine + NADH + H+ (R00904, EC 1.2.1.3). Catalysed by aldehyde dehydrogenase (NAD+): GRQ40_10635.
  4-Aminobutyraldehyde => 4-Aminobutanoate. 4-Aminobutyraldehyde + NAD+ + H2O <=> 4-Aminobutanoate + NADH + H+ (R02549, EC 1.2.1.3). Catalysed by aldehyde dehydrogenase (NAD+): GRQ40_10635.

Compounds on the reference map, across all species:
Acetyl-CoA; L-Aspartate; Malonyl-CoA; beta-Alanine; Propanoyl-CoA; Uracil; L-Histidine; 3-Oxopropanoate; Spermidine; 4-Aminobutanoate; Malonate; Carnosine; 5,6-Dihydrouracil; 4-Aminobutyraldehyde; Spermine; Propynoate; Pantothenate; Propenoyl-CoA; 1,3-Diaminopropane; 3-Hydroxypropanoate; N-Acetyl-beta-alanine; beta-Alanyl-N(pi)-methyl-L-histidine; beta-Alanyl-CoA; 3-Ureidopropionate; D-4'-Phosphopantothenate; Quinolinate; beta-Alanyl-L-arginine; beta-Alanyl-L-lysine; 3-Aminopropanal; 3-Hydroxypropionyl-CoA; beta-Nitropropanoate; 3-Aminopropiononitrile

Name of this pathway: beta-Alanine metabolism - Anoxybacillus sp. PDR2
KEGG pathway and00410
Class: Metabolism > Metabolism of other amino acids

Modules complete in this genome:
  Pyrimidine degradation, uracil => beta-alanine, thymine => 3-aminoisobutanoate (M00046)

Related pathways:
  Fatty acid biosynthesis; Pyrimidine metabolism; Alanine, aspartate and glutamate metabolism; Arginine and proline metabolism; Cyanoamino acid metabolism; Propanoate metabolism; Pantothenate and CoA biosynthesis
